Lipoprotein biosynthesis (diacylglyceryl transfer) in Porphyromonas crevioricanis

Class: Protein modification. Proteins placed by automatic annotation (unreviewed entries).

Member: phosphatidylglycerol--prolipoprotein diacylglyceryl transferase (EC 2.5.1.145). Genes: lgt (NCTC12858_00445, A0A0A2FYP3)
  L-cysteinyl-[prolipoprotein] + a 1,2-diacyl-sn-glycero-3-phospho-(1'-sn-glycerol) = an S-1,2-diacyl-sn-glyceryl-L-cysteinyl-[prolipoprotein] + sn-glycerol 1-phosphate + H(+) [RHEA:56712]
